Glycerophospholipid metabolism in Blautia wexlerae ERR1022296 (part 2 of 2)
Subsystem of AGORA2 Blautia wexlerae ERR1022296, a genome-scale metabolic model of Blautia wexlerae ERR1022296, version 2.01. It holds 154 reactions and 22 genes.

reaction | equation | compartment | EC | gene rule | PMID
PGPPAI17: anteisoheptadecanoyl-Phosphatidylglycerophosphate phosphohydrolase | Water + Phosphatidylglycerophosphate (14-methyl-hexadecanoyl, anteiso-C17) -> Phosphatidylglycerol (14-methyl-hexadecanoyl, anteiso-C17) + hydrogenphosphate | cytosol | 3.1.3.27 | - | -
PSSAAI17: anteisoheptadecanoyl-CDPdiacylglycerol-serine O-phosphatidyltransferase | CDP-1,2-dianteisoheptadecanoylglycerol (14-methyl-hexadecanoyl, anteiso-C17) + L-serine -> CMP + proton + Phosphatidylserine (14-methyl-hexadecanoyl, anteiso-C17) | cytosol | 2.7.8.8 | ERR1022296.contigs.RAST.CDS.2425 | -
PSDAI17: anteisoheptadecanoyl-phosphatidylserine decarboxylase | proton + Phosphatidylserine (14-methyl-hexadecanoyl, anteiso-C17) -> Carbon dioxide + Phosphatidylethanolamine (14-methyl-hexadecanoyl, anteiso-C17) | cytosol | 4.1.1.65 | ERR1022296.contigs.RAST.CDS.2424 | -
G3PATI14: isotetradecanoyl-glycerol-3-phosphate O-acyltransferase | Glycerol 3-phosphate + proton + fa1coa,Iso-C14:0 CoA Isotetradecanoyl-CoA -> 1-isotetradecanoyl-sn-glycerol 3-phosphate (12-methyl-tridecanoyl, iso-C14) + Coenzyme A | cytosol | 2.3.1.15 | ERR1022296.contigs.RAST.CDS.2976 and ERR1022296.contigs.RAST.CDS.2484 | -
ACOAAGPATI14: isotetradecanoyl-1-acylglycerol-3-phosphate O-acyltransferase | 1-isotetradecanoyl-sn-glycerol 3-phosphate (12-methyl-tridecanoyl, iso-C14) + fa1coa,Iso-C14:0 CoA Isotetradecanoyl-CoA -> Coenzyme A + proton + 1,2-diisotetradecanoyl-sn-glycerol 3-phosphate (12-methyl-tridecanoyl, iso-C14) | cytosol | 2.3.1.51 | ERR1022296.contigs.RAST.CDS.836 or ERR1022296.contigs.RAST.CDS.203 | -
DASYNI14: isotetradecanoyl-phosphatidate cytidylyltransferase | CTP + proton + 1,2-diisotetradecanoyl-sn-glycerol 3-phosphate (12-methyl-tridecanoyl, iso-C14) -> CDP-1,2-diisotetradecanoylglycerol (12-methyl-tridecanoyl, iso-C14) + Diphosphate | cytosol | 2.7.7.41 | ERR1022296.contigs.RAST.CDS.3483 | -
PGSAI14: isotetradecanoyl-CDPdiacylglycerolsn-glycerol-3-phosphate 3-phosphatidyltransferase | CDP-1,2-diisotetradecanoylglycerol (12-methyl-tridecanoyl, iso-C14) + Glycerol 3-phosphate -> CMP + proton + Phosphatidylglycerophosphate (12-methyltridecanoyl, iso-C14) | cytosol | 2.7.8.5 | ERR1022296.contigs.RAST.CDS.1814 or ERR1022296.contigs.RAST.CDS.357 | -
PSSAI14: isotetradecanoyl-CDPdiacylglycerol-serine O-phosphatidyltransferase | CDP-1,2-diisotetradecanoylglycerol (12-methyl-tridecanoyl, iso-C14) + L-serine -> CMP + proton + Phosphatidylserine (12-methyl-tridecanoyl, iso-C14) | cytosol | 2.7.8.8 | ERR1022296.contigs.RAST.CDS.2425 | -
PSDI14: isotetradecanoyl-phosphatidylserine decarboxylase | proton + Phosphatidylserine (12-methyl-tridecanoyl, iso-C14) -> Carbon dioxide + Phosphatidylethanolamine (12-methyl-tridecanoyl, iso-C14) | cytosol | 4.1.1.65 | ERR1022296.contigs.RAST.CDS.2424 | -
G3PATI15: isopentadecanoyl-glycerol-3-phosphate O-acyltransferase | Glycerol 3-phosphate + proton + fa3coa,Iso-C15:0 CoA Isopentadecanoyl-CoA -> 1-isopentadecanoyl-sn-glycerol 3-phosphate (13-methyl-tetradecanoyl, iso-C15) + Coenzyme A | cytosol | 2.3.1.15 | ERR1022296.contigs.RAST.CDS.2976 and ERR1022296.contigs.RAST.CDS.2484 | -
ACOAAGPATI15: isopentadecanoyl-1-acylglycerol-3-phosphate O-acyltransferase | 1-isopentadecanoyl-sn-glycerol 3-phosphate (13-methyl-tetradecanoyl, iso-C15) + fa3coa,Iso-C15:0 CoA Isopentadecanoyl-CoA -> Coenzyme A + proton + 1,2-diisopentadecanoyl-sn-glycerol 3-phosphate (13-methyl-tetradecanoyl, iso-C15) | cytosol | 2.3.1.51 | ERR1022296.contigs.RAST.CDS.836 or ERR1022296.contigs.RAST.CDS.203 | -
DASYNI15: isopentadecanoyl-phosphatidate cytidylyltransferase | CTP + proton + 1,2-diisopentadecanoyl-sn-glycerol 3-phosphate (13-methyl-tetradecanoyl, iso-C15) -> CDP-1,2-diisopentadecanoylglycerol (13-methyl-tetradecanoyl, iso-C15) + Diphosphate | cytosol | 2.7.7.41 | ERR1022296.contigs.RAST.CDS.3483 | -
PGSAI15: isopentadecanoyl-CDPdiacylglycerolsn-glycerol-3-phosphate 3-phosphatidyltransferase | CDP-1,2-diisopentadecanoylglycerol (13-methyl-tetradecanoyl, iso-C15) + Glycerol 3-phosphate -> CMP + proton + Phosphatidylglycerophosphate (13-methyltetradecanoyl, iso-C15) | cytosol | 2.7.8.5 | ERR1022296.contigs.RAST.CDS.1814 or ERR1022296.contigs.RAST.CDS.357 | -
PSSAI15: isopentadecanoyl-CDPdiacylglycerol-serine O-phosphatidyltransferase | CDP-1,2-diisopentadecanoylglycerol (13-methyl-tetradecanoyl, iso-C15) + L-serine -> CMP + proton + Phosphatidylserine (13-methyl-tetradecanoyl, iso-C15) | cytosol | 2.7.8.8 | ERR1022296.contigs.RAST.CDS.2425 | -
PSDI15: isopentadecanoyl-phosphatidylserine decarboxylase | proton + Phosphatidylserine (13-methyl-tetradecanoyl, iso-C15) -> Carbon dioxide + Phosphatidylethanolamine (13-methyl-tetradecanoyl, iso-C15) | cytosol | 4.1.1.65 | ERR1022296.contigs.RAST.CDS.2424 | -
G3PATI16: isohexadecanoyl-glycerol-3-phosphate O-acyltransferase | Glycerol 3-phosphate + proton + fa6coa,Iso-C16:0 CoA Isohexadecanoyl-CoA -> 1-isohexadecanoyl-sn-glycerol 3-phosphate (14-methyl-pentadecanoyl, iso-C16) + Coenzyme A | cytosol | 2.3.1.15 | ERR1022296.contigs.RAST.CDS.2484 and ERR1022296.contigs.RAST.CDS.2976 | -
ACOAAGPATI16: isohexadecanoyl-1-acylglycerol-3-phosphate O-acyltransferase | 1-isohexadecanoyl-sn-glycerol 3-phosphate (14-methyl-pentadecanoyl, iso-C16) + fa6coa,Iso-C16:0 CoA Isohexadecanoyl-CoA -> Coenzyme A + proton + 1,2-diisohexadecanoyl-sn-glycerol 3-phosphate (14-methyl-pentadecanoyl, iso-C16) | cytosol | 2.3.1.51 | ERR1022296.contigs.RAST.CDS.836 or ERR1022296.contigs.RAST.CDS.203 | -
DASYNI16: isohexadecanoyl-phosphatidate cytidylyltransferase | CTP + proton + 1,2-diisohexadecanoyl-sn-glycerol 3-phosphate (14-methyl-pentadecanoyl, iso-C16) -> CDP-1,2-diisohexadecanoylglycerol (14-methyl-pentadecanoyl, iso-C16) + Diphosphate | cytosol | 2.7.7.41 | ERR1022296.contigs.RAST.CDS.3483 | -
PGSAI16: isohexadecanoyl-CDPdiacylglycerolsn-glycerol-3-phosphate 3-phosphatidyltransferase | CDP-1,2-diisohexadecanoylglycerol (14-methyl-pentadecanoyl, iso-C16) + Glycerol 3-phosphate -> CMP + proton + Phosphatidylglycerophosphate (14-methylpentadecanoyl, iso-C16) | cytosol | 2.7.8.5 | ERR1022296.contigs.RAST.CDS.1814 or ERR1022296.contigs.RAST.CDS.357 | -
PSSAI16: isohexadecanoyl-CDPdiacylglycerol-serine O-phosphatidyltransferase | CDP-1,2-diisohexadecanoylglycerol (14-methyl-pentadecanoyl, iso-C16) + L-serine -> CMP + proton + Phosphatidylserine (14-methyl-pentadecanoyl, iso-C16) | cytosol | 2.7.8.8 | ERR1022296.contigs.RAST.CDS.2425 | -
PSDI16: isohexadecanoyl-phosphatidylserine decarboxylase | proton + Phosphatidylserine (14-methyl-pentadecanoyl, iso-C16) -> Carbon dioxide + Phosphatidylethanolamine (14-methyl-pentadecanoyl, iso-C16) | cytosol | 4.1.1.65 | ERR1022296.contigs.RAST.CDS.2424 | -
G3PATI17: isoheptadecanoyl-glycerol-3-phosphate O-acyltransferase | Glycerol 3-phosphate + fa11coa, Iso-C17:0 CoA Isoheptadecanoyl-CoA -> 1-isoheptadecanoyl-sn-glycerol 3-phosphate (15-methyl-hexadecanoyl, iso-C17) + Coenzyme A | cytosol | 2.3.1.15 | ERR1022296.contigs.RAST.CDS.2976 and ERR1022296.contigs.RAST.CDS.2484 | -
ACOAAGPATI17: isoheptadecanoyl-1-acylglycerol-3-phosphate O-acyltransferase | 1-isoheptadecanoyl-sn-glycerol 3-phosphate (15-methyl-hexadecanoyl, iso-C17) + fa11coa, Iso-C17:0 CoA Isoheptadecanoyl-CoA -> Coenzyme A + 1,2-diisoheptadecanoyl-sn-glycerol 3-phosphate (15-methyl-hexadecanoyl, iso-C17) | cytosol | 2.3.1.51 | ERR1022296.contigs.RAST.CDS.836 or ERR1022296.contigs.RAST.CDS.203 | -
DASYNI17: isoheptadecanoyl-phosphatidate cytidylyltransferase | CTP + proton + 1,2-diisoheptadecanoyl-sn-glycerol 3-phosphate (15-methyl-hexadecanoyl, iso-C17) -> CDP-1,2-diisoheptadecanoylglycerol (15-methyl-hexadecanoyl, iso-C17) + Diphosphate | cytosol | 2.7.7.41 | ERR1022296.contigs.RAST.CDS.3483 | -
PGSAI17: isoheptadecanoyl-CDPdiacylglycerolsn-glycerol-3-phosphate 3-phosphatidyltransferase | CDP-1,2-diisoheptadecanoylglycerol (15-methyl-hexadecanoyl, iso-C17) + Glycerol 3-phosphate -> CMP + proton + Phosphatidylglycerophosphate (15-methyl-hexadecanoyl, iso-C17) | cytosol | 2.7.8.5 | ERR1022296.contigs.RAST.CDS.1814 or ERR1022296.contigs.RAST.CDS.357 | -
PGPPI17: isoheptadecanoyl-Phosphatidylglycerophosphate phosphohydrolase | Water + Phosphatidylglycerophosphate (15-methyl-hexadecanoyl, iso-C17) -> Phosphatidylglycerol (15-methyl-hexadecanoyl, iso-C17) + hydrogenphosphate | cytosol | 3.1.3.27 | - | -
PSSAI17: isoheptadecanoyl-CDPdiacylglycerol-serine O-phosphatidyltransferase | CDP-1,2-diisoheptadecanoylglycerol (15-methyl-hexadecanoyl, iso-C17) + L-serine -> CMP + proton + Phosphatidylserine (15-methyl-hexadecanoyl, iso-C17) | cytosol | 2.7.8.8 | ERR1022296.contigs.RAST.CDS.2425 | -
PSDI17: isoheptadecanoyl-phosphatidylserine decarboxylase | proton + Phosphatidylserine (15-methyl-hexadecanoyl, iso-C17) -> Carbon dioxide + Phosphatidylethanolamine (15-methyl-hexadecanoyl, iso-C17) | cytosol | 4.1.1.65 | ERR1022296.contigs.RAST.CDS.2424 | -
G3PCT: glycerol-3-phosphate cytidylyltransferase | CTP + Glycerol 3-phosphate + proton -> CDPglycerol + Diphosphate | cytosol | 2.7.7.39 | ERR1022296.contigs.RAST.CDS.196 or ERR1022296.contigs.RAST.CDS.3645 | -
G3PD1: Glycerol-3-Phosphate Dehydrogenase (NAD) | Glycerol 3-phosphate + Nicotinamide adenine dinucleotide <-> Dihydroxyacetone phosphate + proton + Nicotinamide adenine dinucleotide - reduced | cytosol | 1.1.1.94 | ERR1022296.contigs.RAST.CDS.2485 | -
G3PD2: glycerol-3-phosphate dehydrogenase (NADP) | Glycerol 3-phosphate + Nicotinamide adenine dinucleotide phosphate -> Dihydroxyacetone phosphate + proton + Nicotinamide adenine dinucleotide phosphate - reduced | cytosol | 1.1.1.94 | ERR1022296.contigs.RAST.CDS.2485 | -
PSSA180: Phosphatidylserine syntase (n-C18:0) | CDP-1,2-dioctadecanoylglycerol + L-serine -> CMP + proton + phosphatidylserine (dioctadecanoyl, n-C18:0) | cytosol | 2.7.8.8 | ERR1022296.contigs.RAST.CDS.2425 | -
PSD180: Phosphatidylserine decarboxylase (n-C18:0) | proton + phosphatidylserine (dioctadecanoyl, n-C18:0) -> Carbon dioxide + phosphatidylethanolamine (dioctadecanoyl, n-C18:0) | cytosol | 4.1.1.65 | ERR1022296.contigs.RAST.CDS.2424 | -
GPDDA1: Glycerophosphodiester Phosphodiesterase (Glycerophosphocholine) | sn-Glycero-3-phosphocholine + Water -> Choline + Glycerol 3-phosphate + proton | cytosol | 3.1.4.2, 3.1.4.46 | ERR1022296.contigs.RAST.CDS.264 or ERR1022296.contigs.RAST.CDS.3144 | -
LPLIPAL1E120: Lysophospholipase L1 (2-acylglycerophosphoethanolamine, n-C12:0) | 1-Acyl-sn-glycero-3-phosphoethanolamine (n-C12:0) + Water -> laurate + sn-Glycero-3-phosphoethanolamine + proton | cytosol | 3.1.1.5 | (ERR1022296.contigs.RAST.CDS.1007 or ERR1022296.contigs.RAST.CDS.3588) or ERR1022296.contigs.RAST.CDS.2235 | -
GPDDA2: Glycerophosphodiester phosphodiesterase (Glycerophosphoethanolamine) | sn-Glycero-3-phosphoethanolamine + Water -> Ethanolamine + Glycerol 3-phosphate + proton | cytosol | 3.1.4.46 | ERR1022296.contigs.RAST.CDS.3144 or ERR1022296.contigs.RAST.CDS.264 | -
LPLIPAL1E140: Lysophospholipase L1 (2-acylglycerophosphoethanolamine, n-C14:0) | 1-Acyl-sn-glycero-3-phosphoethanolamine (n-C14:0) + Water -> sn-Glycero-3-phosphoethanolamine + proton + tetradecanoate (n-C14:0) | cytosol | 3.1.1.5 | (ERR1022296.contigs.RAST.CDS.3588 or ERR1022296.contigs.RAST.CDS.1007) or ERR1022296.contigs.RAST.CDS.2235 | -
LPLIPAL1E141: Lysophospholipase L1 (2-acylglycerophosphoethanolamine, n-C14:1) | 1-Acyl-sn-glycero-3-phosphoethanolamine (n-C14:1) + Water -> sn-Glycero-3-phosphoethanolamine + proton + tetradecenoate (n-C14:1) | cytosol | 3.1.1.5 | (ERR1022296.contigs.RAST.CDS.3588 or ERR1022296.contigs.RAST.CDS.1007) or ERR1022296.contigs.RAST.CDS.2235 | -
LPLIPAL1E160: Lysophospholipase L1 (2-acylglycerophosphoethanolamine, n-C16:0) | 1-Acyl-sn-glycero-3-phosphoethanolamine (n-C16:0) + Water -> sn-Glycero-3-phosphoethanolamine + proton + Hexadecanoate (n-C16:0) | cytosol | 3.1.1.5 | (ERR1022296.contigs.RAST.CDS.1007 or ERR1022296.contigs.RAST.CDS.3588) or ERR1022296.contigs.RAST.CDS.2235 | -
LPLIPAL1E161: Lysophospholipase L1 (2-acylglycerophosphoethanolamine, n-C16:1) | 1-Acyl-sn-glycero-3-phosphoethanolamine (n-C16:1) + Water -> sn-Glycero-3-phosphoethanolamine + proton + Hexadecenoate (n-C16:1) | cytosol | 3.1.1.5 | (ERR1022296.contigs.RAST.CDS.3588 or ERR1022296.contigs.RAST.CDS.1007) or ERR1022296.contigs.RAST.CDS.2235 | -
LPLIPAL1E180: Lysophospholipase L1 (2-acylglycerophosphoethanolamine, n-C18:0) | 1-Acyl-sn-glycero-3-phosphoethanolamine (n-C18:0) + Water -> sn-Glycero-3-phosphoethanolamine + proton + octadecanoate (n-C18:0) | cytosol | 3.1.1.5 | (ERR1022296.contigs.RAST.CDS.1007 or ERR1022296.contigs.RAST.CDS.3588) or ERR1022296.contigs.RAST.CDS.2235 | -
LPLIPAL1E181: Lysophospholipase L1 (2-acylglycerophosphoethanolamine, n-C18:1) | 1-Acyl-sn-glycero-3-phosphoethanolamine (n-C18:1) + Water -> sn-Glycero-3-phosphoethanolamine + proton + octadecenoate (n-C18:1) | cytosol | 3.1.1.5 | (ERR1022296.contigs.RAST.CDS.1007 or ERR1022296.contigs.RAST.CDS.3588) or ERR1022296.contigs.RAST.CDS.2235 | -
LPLIPAL1G120: Lysophospholipase L1 (2-acylglycerophosphoglycerol, n-C12:0) | 1-Acyl-sn-glycero-3-phosphoglycerol (n-C12:0) + Water -> laurate + Glycerophosphoglycerol + proton | cytosol | 3.1.1.5 | (ERR1022296.contigs.RAST.CDS.1007 or ERR1022296.contigs.RAST.CDS.3588) or ERR1022296.contigs.RAST.CDS.2235 | -
GPDDA4: Glycerophosphodiester phosphodiesterase (Glycerophosphoglycerol) | Glycerophosphoglycerol + Water -> Glycerol 3-phosphate + Glycerol + proton | cytosol | 3.1.4.46 | ERR1022296.contigs.RAST.CDS.264 or ERR1022296.contigs.RAST.CDS.3144 | -
LPLIPAL1G140: Lysophospholipase L1 (2-acylglycerophosphoglycerol, n-C14:0) | 1-Acyl-sn-glycero-3-phosphoglycerol (n-C14:0) + Water -> Glycerophosphoglycerol + proton + tetradecanoate (n-C14:0) | cytosol | 3.1.1.5 | (ERR1022296.contigs.RAST.CDS.3588 or ERR1022296.contigs.RAST.CDS.1007) or ERR1022296.contigs.RAST.CDS.2235 | -
LPLIPAL1G141: Lysophospholipase L1 (2-acylglycerophosphoglycerol, n-C14:1) | 1-Acyl-sn-glycero-3-phosphoglycerol (n-C14:1) + Water -> Glycerophosphoglycerol + proton + tetradecenoate (n-C14:1) | cytosol | 3.1.1.5 | (ERR1022296.contigs.RAST.CDS.3588 or ERR1022296.contigs.RAST.CDS.1007) or ERR1022296.contigs.RAST.CDS.2235 | -
LPLIPAL1G160: Lysophospholipase L1 (2-acylglycerophosphoglycerol, n-C16:0) | 1-Acyl-sn-glycero-3-phosphoglycerol (n-C16:0) + Water -> Glycerophosphoglycerol + proton + Hexadecanoate (n-C16:0) | cytosol | 3.1.1.5 | (ERR1022296.contigs.RAST.CDS.3588 or ERR1022296.contigs.RAST.CDS.1007) or ERR1022296.contigs.RAST.CDS.2235 | -
LPLIPAL1G161: Lysophospholipase L1 (2-acylglycerophosphoglycerol, n-C16:1) | 1-Acyl-sn-glycero-3-phosphoglycerol (n-C16:1) + Water -> Glycerophosphoglycerol + proton + Hexadecenoate (n-C16:1) | cytosol | 3.1.1.5 | (ERR1022296.contigs.RAST.CDS.1007 or ERR1022296.contigs.RAST.CDS.3588) or ERR1022296.contigs.RAST.CDS.2235 | -
LPLIPAL1G180: Lysophospholipase L1 (2-acylglycerophosphoglycerol, n-C18:0) | 1-Acyl-sn-glycero-3-phosphoglycerol (n-C18:0) + Water -> Glycerophosphoglycerol + proton + octadecanoate (n-C18:0) | cytosol | 3.1.1.5 | (ERR1022296.contigs.RAST.CDS.1007 or ERR1022296.contigs.RAST.CDS.3588) or ERR1022296.contigs.RAST.CDS.2235 | -
LPLIPAL1G181: Lysophospholipase L1 (2-acylglycerophosphoglycerol, n-C18:1) | 1-Acyl-sn-glycero-3-phosphoglycerol (n-C18:1) + Water -> Glycerophosphoglycerol + proton + octadecenoate (n-C18:1) | cytosol | 3.1.1.5 | (ERR1022296.contigs.RAST.CDS.1007 or ERR1022296.contigs.RAST.CDS.3588) or ERR1022296.contigs.RAST.CDS.2235 | -
LPLIPAL2A120: Lysophospholipase L2 (2-acylglycerophosphotidate, n-C12:0) | 2-dodecanoyl-sn-glycerol 3-phosphate + Water -> laurate + Glycerol 3-phosphate + 2 proton | cytosol | 3.1.1.5 | (ERR1022296.contigs.RAST.CDS.3588 or ERR1022296.contigs.RAST.CDS.1007) or ERR1022296.contigs.RAST.CDS.2235 | -
LPLIPAL2A140: Lysophospholipase L2 (2-acylglycerophosphotidate, n-C14:0) | 2-tetradecanoyl-sn-glycerol 3-phosphate + Water -> Glycerol 3-phosphate + 2 proton + tetradecanoate (n-C14:0) | cytosol | 3.1.1.5 | (ERR1022296.contigs.RAST.CDS.1007 or ERR1022296.contigs.RAST.CDS.3588) or ERR1022296.contigs.RAST.CDS.2235 | -
LPLIPAL2A141: Lysophospholipase L2 (2-acylglycerophosphotidate, n-C14:1) | 2-tetradec-7-enoyl-sn-glycerol 3-phosphate + Water -> Glycerol 3-phosphate + 2 proton + tetradecenoate (n-C14:1) | cytosol | 3.1.1.5 | (ERR1022296.contigs.RAST.CDS.3588 or ERR1022296.contigs.RAST.CDS.1007) or ERR1022296.contigs.RAST.CDS.2235 | -
LPLIPAL2A160: Lysophospholipase L2 (2-acylglycerophosphotidate, n-C16:0) | 2-hexadecanoyl-sn-glycerol 3-phosphate + Water -> Glycerol 3-phosphate + 2 proton + Hexadecanoate (n-C16:0) | cytosol | 3.1.1.5 | (ERR1022296.contigs.RAST.CDS.1007 or ERR1022296.contigs.RAST.CDS.3588) or ERR1022296.contigs.RAST.CDS.2235 | -
LPLIPAL2A161: Lysophospholipase L2 (2-acylglycerophosphotidate, n-C16:1) | 2-hexadec-9-enoyl-sn-glycerol 3-phosphate + Water -> Glycerol 3-phosphate + 2 proton + Hexadecenoate (n-C16:1) | cytosol | 3.1.1.5 | (ERR1022296.contigs.RAST.CDS.1007 or ERR1022296.contigs.RAST.CDS.3588) or ERR1022296.contigs.RAST.CDS.2235 | -
LPLIPAL2A180: Lysophospholipase L2 (2-acylglycerophosphotidate, n-C18:0) | 2-octadecanoyl-sn-glycerol 3-phosphate + Water -> Glycerol 3-phosphate + 2 proton + octadecanoate (n-C18:0) | cytosol | 3.1.1.5 | (ERR1022296.contigs.RAST.CDS.1007 or ERR1022296.contigs.RAST.CDS.3588) or ERR1022296.contigs.RAST.CDS.2235 | -
LPLIPAL2A181: Lysophospholipase L2 (2-acylglycerophosphotidate, n-C18:1) | 2-octadec-11-enoyl-sn-glycerol 3-phosphate + Water -> Glycerol 3-phosphate + 2 proton + octadecenoate (n-C18:1) | cytosol | 3.1.1.5 | (ERR1022296.contigs.RAST.CDS.3588 or ERR1022296.contigs.RAST.CDS.1007) or ERR1022296.contigs.RAST.CDS.2235 | -
LPLIPAL2E120: Lysophospholipase L2 (2-acylglycerophosphoethanolamine, n-C12:0) | 2-Acyl-sn-glycero-3-phosphoethanolamine (n-C12:0) + Water -> laurate + sn-Glycero-3-phosphoethanolamine + proton | cytosol | 3.1.1.5 | (ERR1022296.contigs.RAST.CDS.3588 or ERR1022296.contigs.RAST.CDS.1007) or ERR1022296.contigs.RAST.CDS.2235 | -
LPLIPAL2E140: Lysophospholipase L2 (2-acylglycerophosphoethanolamine, n-C14:0) | 2-Acyl-sn-glycero-3-phosphoethanolamine (n-C14:0) + Water -> sn-Glycero-3-phosphoethanolamine + proton + tetradecanoate (n-C14:0) | cytosol | 3.1.1.5 | (ERR1022296.contigs.RAST.CDS.3588 or ERR1022296.contigs.RAST.CDS.1007) or ERR1022296.contigs.RAST.CDS.2235 | -
LPLIPAL2E141: Lysophospholipase L2 (2-acylglycerophosphoethanolamine, n-C14:1) | 2-Acyl-sn-glycero-3-phosphoethanolamine (n-C14:1) + Water -> sn-Glycero-3-phosphoethanolamine + proton + tetradecenoate (n-C14:1) | cytosol | 3.1.1.5 | (ERR1022296.contigs.RAST.CDS.3588 or ERR1022296.contigs.RAST.CDS.1007) or ERR1022296.contigs.RAST.CDS.2235 | -
LPLIPAL2E160: Lysophospholipase L2 (2-acylglycerophosphoethanolamine, n-C16:0) | 2-Acyl-sn-glycero-3-phosphoethanolamine (n-C16:0) + Water -> sn-Glycero-3-phosphoethanolamine + proton + Hexadecanoate (n-C16:0) | cytosol | 3.1.1.5 | (ERR1022296.contigs.RAST.CDS.1007 or ERR1022296.contigs.RAST.CDS.3588) or ERR1022296.contigs.RAST.CDS.2235 | -
LPLIPAL2E161: Lysophospholipase L2 (2-acylglycerophosphoethanolamine, n-C16:1) | 2-Acyl-sn-glycero-3-phosphoethanolamine (n-C16:1) + Water -> sn-Glycero-3-phosphoethanolamine + proton + Hexadecenoate (n-C16:1) | cytosol | 3.1.1.5 | (ERR1022296.contigs.RAST.CDS.1007 or ERR1022296.contigs.RAST.CDS.3588) or ERR1022296.contigs.RAST.CDS.2235 | -
LPLIPAL2E180: Lysophospholipase L2 (2-acylglycerophosphoethanolamine, n-C18:0) | 2-Acyl-sn-glycero-3-phosphoethanolamine (n-C18:0) + Water -> sn-Glycero-3-phosphoethanolamine + proton + octadecanoate (n-C18:0) | cytosol | 3.1.1.5 | (ERR1022296.contigs.RAST.CDS.1007 or ERR1022296.contigs.RAST.CDS.3588) or ERR1022296.contigs.RAST.CDS.2235 | -
LPLIPAL2E181: Lysophospholipase L2 (2-acylglycerophosphoethanolamine, n-C18:1) | 2-Acyl-sn-glycero-3-phosphoethanolamine (n-C18:1) + Water -> sn-Glycero-3-phosphoethanolamine + proton + octadecenoate (n-C18:1) | cytosol | 3.1.1.5 | (ERR1022296.contigs.RAST.CDS.3588 or ERR1022296.contigs.RAST.CDS.1007) or ERR1022296.contigs.RAST.CDS.2235 | -
LPLIPAL2G120: Lysophospholipase L2 (2-acylglycerophosphoglycerol, n-C12:0) | 2-Acyl-sn-glycero-3-phosphoglycerol (n-C12:0) + Water -> laurate + Glycerophosphoglycerol + proton | cytosol | 3.1.1.5 | (ERR1022296.contigs.RAST.CDS.1007 or ERR1022296.contigs.RAST.CDS.3588) or ERR1022296.contigs.RAST.CDS.2235 | -
LPLIPAL2G140: Lysophospholipase L2 (2-acylglycerophosphoglycerol, n-C14:0) | 2-Acyl-sn-glycero-3-phosphoglycerol (n-C14:0) + Water -> Glycerophosphoglycerol + proton + tetradecanoate (n-C14:0) | cytosol | 3.1.1.5 | (ERR1022296.contigs.RAST.CDS.3588 or ERR1022296.contigs.RAST.CDS.1007) or ERR1022296.contigs.RAST.CDS.2235 | -
LPLIPAL2G141: Lysophospholipase L2 (2-acylglycerophosphoglycerol, n-C14:1) | 2-Acyl-sn-glycero-3-phosphoglycerol (n-C14:1) + Water -> Glycerophosphoglycerol + proton + tetradecenoate (n-C14:1) | cytosol | 3.1.1.5 | (ERR1022296.contigs.RAST.CDS.1007 or ERR1022296.contigs.RAST.CDS.3588) or ERR1022296.contigs.RAST.CDS.2235 | -
LPLIPAL2G160: Lysophospholipase L2 (2-acylglycerophosphoglycerol, n-C16:0) | 2-Acyl-sn-glycero-3-phosphoglycerol (n-C16:0) + Water -> Glycerophosphoglycerol + proton + Hexadecanoate (n-C16:0) | cytosol | 3.1.1.5 | (ERR1022296.contigs.RAST.CDS.1007 or ERR1022296.contigs.RAST.CDS.3588) or ERR1022296.contigs.RAST.CDS.2235 | -
LPLIPAL2G161: Lysophospholipase L2 (2-acylglycerophosphoglycerol, n-C16:1) | 2-Acyl-sn-glycero-3-phosphoglycerol (n-C16:1) + Water -> Glycerophosphoglycerol + proton + Hexadecenoate (n-C16:1) | cytosol | 3.1.1.5 | (ERR1022296.contigs.RAST.CDS.1007 or ERR1022296.contigs.RAST.CDS.3588) or ERR1022296.contigs.RAST.CDS.2235 | -
LPLIPAL2G180: Lysophospholipase L2 (2-acylglycerophosphoglycerol, n-C18:0) | 2-Acyl-sn-glycero-3-phosphoglycerol (n-C18:0) + Water -> Glycerophosphoglycerol + proton + octadecanoate (n-C18:0) | cytosol | 3.1.1.5 | (ERR1022296.contigs.RAST.CDS.1007 or ERR1022296.contigs.RAST.CDS.3588) or ERR1022296.contigs.RAST.CDS.2235 | -
LPLIPAL2G181: Lysophospholipase L2 (2-acylglycerophosphoglycerol, n-C18:1) | 2-Acyl-sn-glycero-3-phosphoglycerol (n-C18:1) + Water -> Glycerophosphoglycerol + proton + octadecenoate (n-C18:1) | cytosol | 3.1.1.5 | (ERR1022296.contigs.RAST.CDS.3588 or ERR1022296.contigs.RAST.CDS.1007) or ERR1022296.contigs.RAST.CDS.2235 | -